MapMan bin: Protein homeostasis > proteolysis > protease inhibitor activities
Species: Gossypium hirsutum
Database: MapMan bin assignment (PLAZA 5.0)
Identifier: 19.4.6
Parent bin: Protein homeostasis > proteolysis
Child terms with annotated genes: Protein homeostasis > proteolysis > protease inhibitor activities > Serpin protease inhibitor (6); Protein homeostasis > proteolysis > protease inhibitor activities > Kunitz protease inhibitor (20); Protein homeostasis > proteolysis > protease inhibitor activities > PR6 protease inhibitor (12); Protein homeostasis > proteolysis > protease inhibitor activities > Cystatin protease inhibitor (25)

Protein homeostasis > proteolysis > protease inhibitor activities > Serpin protease inhibitor (6):
- Gohir.1Z049496
- Gohir.A05G199500
- Gohir.A11G058601
- Gohir.D05G202500
- Gohir.D06G180150
- Gohir.D06G180200

Protein homeostasis > proteolysis > protease inhibitor activities > Kunitz protease inhibitor (20):
- Gohir.D10G223500
- Gohir.D10G223800
- Gohir.D04G025100
- Gohir.A10G215016
- Gohir.A10G215064
- Gohir.A09G051800
- Gohir.A10G215032
- Gohir.D10G223650
- Gohir.D09G052700
- Gohir.A05G392000
- Gohir.D10G224000
- Gohir.A10G215048
- Gohir.D10G223751
- Gohir.D10G223700
- Gohir.D04G025000
- Gohir.A10G215000
- Gohir.D10G223600
- Gohir.A05G392100
- Gohir.A10G214900
- Gohir.D10G223900

Protein homeostasis > proteolysis > protease inhibitor activities > PR6 protease inhibitor (12):
Gohir.A05G281850 Gohir.D11G134200 Gohir.D11G134300 Gohir.A11G128500 Gohir.A04G084100 Gohir.D11G134150 Gohir.A05G281700 Gohir.A11G128400 Gohir.A05G295300 Gohir.D05G283088 Gohir.D04G122900 Gohir.A05G281800

Protein homeostasis > proteolysis > protease inhibitor activities > Cystatin protease inhibitor (25):
- Gohir.A01G231300
- Gohir.A02G016600
- Gohir.A03G095800
- Gohir.A06G153800
- Gohir.A06G153900
- Gohir.A06G154000
- Gohir.A06G154100
- Gohir.A06G173900
- Gohir.A09G109500
- Gohir.A09G208200
- Gohir.A09G208300
- Gohir.A09G208375
- Gohir.A10G190300
- Gohir.D01G221401
- Gohir.D02G018300
- Gohir.D02G113100
- Gohir.D06G160600
- Gohir.D06G160700
- Gohir.D06G160800
- Gohir.D06G183900
- Gohir.D06G184000
- Gohir.D09G106100
- Gohir.D09G201700
- Gohir.D09G201800
- Gohir.D10G198100
